Pathway: Thiamine metabolism - Bacillus sp. Y1
KEGG pathway bacq00730
Organism: Bacillus sp. Y1 (Prokaryotes > Bacteria > Bacilli > Bacillus)
The steps and any description are KEGG's general ones. This genome's genes are matched to them by orthology.
Class: Metabolism > Metabolism of cofactors and vitamins

[Thiamine salvage pathway, HMP/HET => TMP (module M00899, complete in this genome)]
(1) 5-(2-Hydroxyethyl)-4-methylthiazole => 4-Methyl-5-(2-phosphooxyethyl)thiazole. ATP + 5-(2-Hydroxyethyl)-4-methylthiazole <=> ADP + 4-Methyl-5-(2-phosphooxyethyl)thiazole (R04448, EC 2.7.1.50). Catalysed by hydroxyethylthiazole kinase: DOE78_12985.
(2) New starting compound: 4-Amino-5-hydroxymethyl-2-methylpyrimidine => 4-Amino-2-methyl-5-(phosphooxymethyl)pyrimidine. ATP + 4-Amino-5-hydroxymethyl-2-methylpyrimidine <=> ADP + 4-Amino-2-methyl-5-(phosphooxymethyl)pyrimidine (R03471, EC 2.7.1.49). Catalysed by hydroxymethylpyrimidine/phosphomethylpyrimidine kinase: thiD (DOE78_12995).
(3) 4-Amino-2-methyl-5-(phosphooxymethyl)pyrimidine => 4-Amino-5-hydroxymethyl-2-methylpyrimidine diphosphate. ATP + 4-Amino-2-methyl-5-(phosphooxymethyl)pyrimidine <=> ADP + 4-Amino-5-hydroxymethyl-2-methylpyrimidine diphosphate (R04509, EC 2.7.4.7). Catalysed by hydroxymethylpyrimidine/phosphomethylpyrimidine kinase: thiD.
(4) 4-Amino-5-hydroxymethyl-2-methylpyrimidine diphosphate + 4-Methyl-5-(2-phosphooxyethyl)thiazole => Thiamin monophosphate. 4-Amino-5-hydroxymethyl-2-methylpyrimidine diphosphate + 4-Methyl-5-(2-phosphooxyethyl)thiazole <=> Diphosphate + Thiamin monophosphate (R03223, EC 2.5.1.3). Catalysed by thiamine-phosphate pyrophosphorylase: DOE78_12990.

[Thiamine biosynthesis, prokaryotes, AIR (+ DXP/tyrosine) => TMP/TPP (module M00127, partly present)]
(1) Sulfur-carrier protein => Adenylyl-[sulfur-carrier protein]. Sulfur-carrier protein + ATP <=> Adenylyl-[sulfur-carrier protein] + Diphosphate (R07459, EC 2.7.7.73). Catalysed by sulfur carrier protein ThiS adenylyltransferase: thiS (DOE78_13045).
(2) Adenylyl-[sulfur-carrier protein] => Thiocarboxy-[sulfur-carrier protein]. [Enzyme]-S-sulfanylcysteine + Adenylyl-[sulfur-carrier protein] + Reduced acceptor <=> AMP + Thiocarboxy-[sulfur-carrier protein] + [Enzyme]-cysteine + Acceptor (R07461, EC 2.8.1.4). Catalysed by tRNA uracil 4-sulfurtransferase: DOE78_18655.
(3) New starting compound: L-Tyrosine => Iminoglycine. L-Tyrosine + S-Adenosyl-L-methionine + Reduced acceptor <=> Iminoglycine + 4-Cresol + 5'-Deoxyadenosine + L-Methionine + Acceptor (R10246, EC 4.1.99.19). Catalysed by 2-iminoacetate synthase: DOE78_13005.
(4) 1-Deoxy-D-xylulose 5-phosphate + Iminoglycine + Thiocarboxy-[sulfur-carrier protein] => 2-[(2R,5Z)-2-Carboxy-4-methylthiazol-5(2H)-ylidene]ethyl phosphate. 1-Deoxy-D-xylulose 5-phosphate + Iminoglycine + Thiocarboxy-[sulfur-carrier protein] <=> 2-[(2R,5Z)-2-Carboxy-4-methylthiazol-5(2H)-ylidene]ethyl phosphate + Sulfur-carrier protein + 2 H2O (R10247, EC 2.8.1.10). Catalysed by thiazole synthase: DOE78_13000.
(5) 2-[(2R,5Z)-2-Carboxy-4-methylthiazol-5(2H)-ylidene]ethyl phosphate <=> 2-(2-Carboxy-4-methylthiazol-5-yl)ethyl phosphate (R09977, EC 5.3.99.10). Catalysed by thiazole tautomerase (transcriptional regulator TenI): DOE78_13040.
(6) New starting compound: Aminoimidazole ribotide => 4-Amino-2-methyl-5-(phosphooxymethyl)pyrimidine. Aminoimidazole ribotide + S-Adenosyl-L-methionine <=> 4-Amino-2-methyl-5-(phosphooxymethyl)pyrimidine + 5'-Deoxyadenosine + L-Methionine + Formate + CO (R03472, EC 4.1.99.17). Catalysed by phosphomethylpyrimidine synthase: DOE78_19775.
(7) 4-Amino-2-methyl-5-(phosphooxymethyl)pyrimidine => 4-Amino-5-hydroxymethyl-2-methylpyrimidine diphosphate. Reaction R04509 (thiD), as in step 3 of module M00899.
(8) 4-Amino-5-hydroxymethyl-2-methylpyrimidine diphosphate + 2-(2-Carboxy-4-methylthiazol-5-yl)ethyl phosphate => Thiamin monophosphate. 4-Amino-5-hydroxymethyl-2-methylpyrimidine diphosphate + 2-(2-Carboxy-4-methylthiazol-5-yl)ethyl phosphate <=> Thiamin monophosphate + Diphosphate + CO2 (R10712, EC 2.5.1.3). Catalysed by thiamine-phosphate pyrophosphorylase: DOE78_12990.
(9) Thiamin monophosphate => Thiamin diphosphate. Reaction R00617. No gene is listed for this step.

[Further reactions]
- Thiamin monophosphate => Thiamine. Thiamin monophosphate + H2O <=> Thiamine + Orthophosphate (R02135, EC 3.1.3.1, 3.1.3.100). Catalysed by alkaline phosphatase: DOE78_01935, DOE78_22225; ribosome biogenesis GTPase / thiamine phosphate phosphatase: rsgA (DOE78_07950), rsgA (DOE78_15480).
- Thiamine => Thiamin diphosphate. ATP + Thiamine <=> AMP + Thiamin diphosphate (R00619, EC 2.7.6.2). Catalysed by thiamine pyrophosphokinase: DOE78_07960.
- Thiamin diphosphate => Thiamin monophosphate. Thiamin diphosphate + H2O <=> Thiamin monophosphate + Orthophosphate (R00615, EC 3.6.1.-). Catalysed by ribosome biogenesis GTPase / thiamine phosphate phosphatase: rsgA.
- Thiamin diphosphate => Thiamin triphosphate. Thiamin diphosphate + ADP <=> Thiamin triphosphate + AMP (R11319, EC 2.7.4.3). Catalysed by adenylate kinase: DOE78_00830.
- D-Glyceraldehyde 3-phosphate + Pyruvate => 1-Deoxy-D-xylulose 5-phosphate. Pyruvate + D-Glyceraldehyde 3-phosphate <=> 1-Deoxy-D-xylulose 5-phosphate + CO2 (R05636, EC 2.2.1.7). Catalysed by 1-deoxy-D-xylulose-5-phosphate synthase: DOE78_16840.
- [Enzyme]-cysteine + L-Cysteine => [Enzyme]-S-sulfanylcysteine. [Enzyme]-cysteine + L-Cysteine <=> [Enzyme]-S-sulfanylcysteine + L-Alanine (R07460, EC 2.8.1.7). Catalysed by cysteine desulfurase: DOE78_11465, DOE78_17735, DOE78_17895, DOE78_18660.

[Modules complete in this genome]
- Thiamine salvage pathway, HMP/HET => TMP (M00899)
